Calvin cycle in Marchantia polymorpha subsp. ruderalis

Class: Carbohydrate biosynthesis. Proteins placed by automatic annotation (unreviewed entries).

Member: phosphoribulokinase (EC 2.7.1.19). Genes: AXG93_4225s1160 (A0A176WTE0)
  D-ribulose 5-phosphate + ATP = D-ribulose 1,5-bisphosphate + ADP + H(+) [RHEA:19365]
